Organism: Oropetium thomaeum
Source: PlantRegMap
Method: promoter scan with the factor's binding motif, no further support

Genes with the motif in their promoter (1062):
Oropetium_20150105_23884, Oropetium_20150105_04262, Oropetium_20150105_21339, Oropetium_20150105_15645, Oropetium_20150105_25425, Oropetium_20150105_20499, Oropetium_20150105_05438, Oropetium_20150105_26953, Oropetium_20150105_28103, Oropetium_20150105_27914, Oropetium_20150105_22353, Oropetium_20150105_07827, Oropetium_20150105_10697, Oropetium_20150105_08770, Oropetium_20150105_22936, Oropetium_20150105_25540, Oropetium_20150105_24010, Oropetium_20150105_24246, Oropetium_20150105_23476, Oropetium_20150105_22121, Oropetium_20150105_10069, Oropetium_20150105_18266, Oropetium_20150105_03900, Oropetium_20150105_13663, Oropetium_20150105_02783,
Oropetium_20150105_01259, Oropetium_20150105_27849, Oropetium_20150105_21146, Oropetium_20150105_25927, Oropetium_20150105_07861, Oropetium_20150105_15467, Oropetium_20150105_23348, Oropetium_20150105_28018, Oropetium_20150105_23053, Oropetium_20150105_12777, Oropetium_20150105_18323, Oropetium_20150105_13744, Oropetium_20150105_04499, Oropetium_20150105_12826, Oropetium_20150105_17987, Oropetium_20150105_07038, Oropetium_20150105_03301, Oropetium_20150105_24866, Oropetium_20150105_26436, Oropetium_20150105_01256, Oropetium_20150105_24531, Oropetium_20150105_17982, Oropetium_20150105_21683, Oropetium_20150105_07012, Oropetium_20150105_13179,
Oropetium_20150105_16870, Oropetium_20150105_07745, Oropetium_20150105_15392, Oropetium_20150105_00298, Oropetium_20150105_25079, Oropetium_20150105_18233, Oropetium_20150105_18728, Oropetium_20150105_02966, Oropetium_20150105_22349, Oropetium_20150105_19961, Oropetium_20150105_15812, Oropetium_20150105_23390, Oropetium_20150105_12059, Oropetium_20150105_21914, Oropetium_20150105_23700, Oropetium_20150105_14489, Oropetium_20150105_03332, Oropetium_20150105_21263, Oropetium_20150105_23365, Oropetium_20150105_19439, Oropetium_20150105_25921, Oropetium_20150105_12503, Oropetium_20150105_23977, Oropetium_20150105_28228, Oropetium_20150105_20697,
Oropetium_20150105_07231, Oropetium_20150105_16625, Oropetium_20150105_27073, Oropetium_20150105_13440, Oropetium_20150105_05636, Oropetium_20150105_27586, Oropetium_20150105_04657, Oropetium_20150105_18325, Oropetium_20150105_11646, Oropetium_20150105_23231, Oropetium_20150105_01635, Oropetium_20150105_18430, Oropetium_20150105_15248, Oropetium_20150105_04194, Oropetium_20150105_10829, Oropetium_20150105_02959, Oropetium_20150105_17978, Oropetium_20150105_02172, Oropetium_20150105_24651, Oropetium_20150105_25742, Oropetium_20150105_07862, Oropetium_20150105_16996, Oropetium_20150105_12202, Oropetium_20150105_20170, Oropetium_20150105_25650,
Oropetium_20150105_13390, Oropetium_20150105_03955, Oropetium_20150105_01345, Oropetium_20150105_26747, Oropetium_20150105_05124, Oropetium_20150105_19753, Oropetium_20150105_04430, Oropetium_20150105_19630, Oropetium_20150105_18632, Oropetium_20150105_19118, Oropetium_20150105_08860, Oropetium_20150105_16879, Oropetium_20150105_24405, Oropetium_20150105_10505, Oropetium_20150105_16555, Oropetium_20150105_14557, Oropetium_20150105_20100, Oropetium_20150105_04797, Oropetium_20150105_25551, Oropetium_20150105_07600, Oropetium_20150105_16811, Oropetium_20150105_01273, Oropetium_20150105_03138, Oropetium_20150105_18650, Oropetium_20150105_22177,
Oropetium_20150105_05551, Oropetium_20150105_26658, Oropetium_20150105_23983, Oropetium_20150105_09793, Oropetium_20150105_16886, Oropetium_20150105_16833, Oropetium_20150105_16098, Oropetium_20150105_06631, Oropetium_20150105_08517, Oropetium_20150105_14225, Oropetium_20150105_08394, Oropetium_20150105_14892, Oropetium_20150105_15223, Oropetium_20150105_21044, Oropetium_20150105_15811, Oropetium_20150105_22403, Oropetium_20150105_26625, Oropetium_20150105_04135, Oropetium_20150105_04944, Oropetium_20150105_24596, Oropetium_20150105_20315, Oropetium_20150105_03133, Oropetium_20150105_25687, Oropetium_20150105_17836, Oropetium_20150105_00151,
Oropetium_20150105_16545, Oropetium_20150105_28093, Oropetium_20150105_07621, Oropetium_20150105_06043, Oropetium_20150105_10077, Oropetium_20150105_11153, Oropetium_20150105_10806, Oropetium_20150105_09279, Oropetium_20150105_02336, Oropetium_20150105_21047, Oropetium_20150105_22163, Oropetium_20150105_19519, Oropetium_20150105_17753, Oropetium_20150105_02818, Oropetium_20150105_27421, Oropetium_20150105_05722, Oropetium_20150105_09971, Oropetium_20150105_17260, Oropetium_20150105_14578, Oropetium_20150105_09579, Oropetium_20150105_18520, Oropetium_20150105_28204, Oropetium_20150105_13260, Oropetium_20150105_21381, Oropetium_20150105_21486,
Oropetium_20150105_23355, Oropetium_20150105_13903, Oropetium_20150105_00859, Oropetium_20150105_16900, Oropetium_20150105_24202, Oropetium_20150105_14177, Oropetium_20150105_19529, Oropetium_20150105_13094, Oropetium_20150105_25740, Oropetium_20150105_28209, Oropetium_20150105_23446, Oropetium_20150105_24977, Oropetium_20150105_27053, Oropetium_20150105_04224, Oropetium_20150105_08169, Oropetium_20150105_27337, Oropetium_20150105_27966, Oropetium_20150105_01110, Oropetium_20150105_04875, Oropetium_20150105_21755, Oropetium_20150105_00355, Oropetium_20150105_09923, Oropetium_20150105_02408, Oropetium_20150105_20226, Oropetium_20150105_08919,
Oropetium_20150105_24298, Oropetium_20150105_23889, Oropetium_20150105_25096, Oropetium_20150105_15402, Oropetium_20150105_26348, Oropetium_20150105_22258, Oropetium_20150105_18438, Oropetium_20150105_25629, Oropetium_20150105_00559, Oropetium_20150105_05598, Oropetium_20150105_14417, Oropetium_20150105_02403, Oropetium_20150105_13413, Oropetium_20150105_11841, Oropetium_20150105_17262, Oropetium_20150105_25282, Oropetium_20150105_01697, Oropetium_20150105_17774, Oropetium_20150105_08836, Oropetium_20150105_27927, Oropetium_20150105_02446, Oropetium_20150105_09660, Oropetium_20150105_06118, Oropetium_20150105_15235, Oropetium_20150105_14997,
Oropetium_20150105_14098, Oropetium_20150105_06681, Oropetium_20150105_21920, Oropetium_20150105_17519, Oropetium_20150105_11810, Oropetium_20150105_17152, Oropetium_20150105_24950, Oropetium_20150105_24316, Oropetium_20150105_15405, Oropetium_20150105_09357, Oropetium_20150105_16750, Oropetium_20150105_10508, Oropetium_20150105_21908, Oropetium_20150105_00091, Oropetium_20150105_15458, Oropetium_20150105_28390, Oropetium_20150105_10402, Oropetium_20150105_19099, Oropetium_20150105_01193, Oropetium_20150105_05328, Oropetium_20150105_24790, Oropetium_20150105_22610, Oropetium_20150105_24293, Oropetium_20150105_09101, Oropetium_20150105_18460,
Oropetium_20150105_20897, Oropetium_20150105_27351, Oropetium_20150105_22027, Oropetium_20150105_12830, Oropetium_20150105_14112, Oropetium_20150105_02262, Oropetium_20150105_13877, Oropetium_20150105_09881, Oropetium_20150105_16914, Oropetium_20150105_27963, Oropetium_20150105_25136, Oropetium_20150105_06510, Oropetium_20150105_15018, Oropetium_20150105_21950, Oropetium_20150105_11385, Oropetium_20150105_17785, Oropetium_20150105_09133, Oropetium_20150105_22543, Oropetium_20150105_18692, Oropetium_20150105_06251, Oropetium_20150105_27349, Oropetium_20150105_21191, Oropetium_20150105_22714, Oropetium_20150105_04174, Oropetium_20150105_28029,
Oropetium_20150105_26447, Oropetium_20150105_21601, Oropetium_20150105_03018, Oropetium_20150105_21798, Oropetium_20150105_05276, Oropetium_20150105_05917, Oropetium_20150105_14722, Oropetium_20150105_20334, Oropetium_20150105_24499, Oropetium_20150105_15297, Oropetium_20150105_24473, Oropetium_20150105_10875, Oropetium_20150105_15262, Oropetium_20150105_27863, Oropetium_20150105_24377, Oropetium_20150105_18904, Oropetium_20150105_12357, Oropetium_20150105_24456, Oropetium_20150105_10893, Oropetium_20150105_11498, Oropetium_20150105_09604, Oropetium_20150105_00068, Oropetium_20150105_20076, Oropetium_20150105_14679, Oropetium_20150105_26024,
Oropetium_20150105_09381, Oropetium_20150105_03399, Oropetium_20150105_13416, Oropetium_20150105_18015, Oropetium_20150105_22325, Oropetium_20150105_21725, Oropetium_20150105_01650, Oropetium_20150105_04126, Oropetium_20150105_09713, Oropetium_20150105_09029, Oropetium_20150105_05989, Oropetium_20150105_26952, Oropetium_20150105_13989, Oropetium_20150105_21016, Oropetium_20150105_13207, Oropetium_20150105_01704, Oropetium_20150105_27340, Oropetium_20150105_23467, Oropetium_20150105_13749, Oropetium_20150105_19088, Oropetium_20150105_20440, Oropetium_20150105_27470, Oropetium_20150105_19292, Oropetium_20150105_07970, Oropetium_20150105_25875,
Oropetium_20150105_26455, Oropetium_20150105_19527, Oropetium_20150105_25069, Oropetium_20150105_14310, Oropetium_20150105_26059, Oropetium_20150105_10387, Oropetium_20150105_25913, Oropetium_20150105_27215, Oropetium_20150105_22434, Oropetium_20150105_06169, Oropetium_20150105_15034, Oropetium_20150105_20885, Oropetium_20150105_05651, Oropetium_20150105_05065, Oropetium_20150105_14637, Oropetium_20150105_26413, Oropetium_20150105_09310, Oropetium_20150105_16401, Oropetium_20150105_26058, Oropetium_20150105_13678, Oropetium_20150105_21015, Oropetium_20150105_15830, Oropetium_20150105_18315, Oropetium_20150105_21944, Oropetium_20150105_08885,
Oropetium_20150105_26810, Oropetium_20150105_04749, Oropetium_20150105_11734, Oropetium_20150105_19762, Oropetium_20150105_26275, Oropetium_20150105_08465, Oropetium_20150105_02261, Oropetium_20150105_26013, Oropetium_20150105_04882, Oropetium_20150105_18150, Oropetium_20150105_05736, Oropetium_20150105_05569, Oropetium_20150105_02576, Oropetium_20150105_09481, Oropetium_20150105_06082, Oropetium_20150105_03110, Oropetium_20150105_03516, Oropetium_20150105_02584, Oropetium_20150105_09543, Oropetium_20150105_16384, Oropetium_20150105_02361, Oropetium_20150105_07591, Oropetium_20150105_02248, Oropetium_20150105_02993, Oropetium_20150105_11794,
Oropetium_20150105_07082, Oropetium_20150105_15342, Oropetium_20150105_14884, Oropetium_20150105_04599, Oropetium_20150105_18111, Oropetium_20150105_13761, Oropetium_20150105_12934, Oropetium_20150105_07355, Oropetium_20150105_04778, Oropetium_20150105_01678, Oropetium_20150105_25646, Oropetium_20150105_23171, Oropetium_20150105_24197, Oropetium_20150105_05842, Oropetium_20150105_03861, Oropetium_20150105_06737, Oropetium_20150105_24611, Oropetium_20150105_03727, Oropetium_20150105_22220, Oropetium_20150105_01195, Oropetium_20150105_14462, Oropetium_20150105_10331, Oropetium_20150105_24932, Oropetium_20150105_12011, Oropetium_20150105_18092,
Oropetium_20150105_21985, Oropetium_20150105_12295, Oropetium_20150105_13664, Oropetium_20150105_00833, Oropetium_20150105_20193, Oropetium_20150105_28040, Oropetium_20150105_06117, Oropetium_20150105_10582, Oropetium_20150105_17242, Oropetium_20150105_04380, Oropetium_20150105_01935, Oropetium_20150105_12387, Oropetium_20150105_26769, Oropetium_20150105_15850, Oropetium_20150105_03497, Oropetium_20150105_24486, Oropetium_20150105_11038, Oropetium_20150105_26623, Oropetium_20150105_22484, Oropetium_20150105_07388, Oropetium_20150105_00712, Oropetium_20150105_11084, Oropetium_20150105_12084, Oropetium_20150105_15421, Oropetium_20150105_06249,
Oropetium_20150105_03830, Oropetium_20150105_10828, Oropetium_20150105_08741, Oropetium_20150105_17366, Oropetium_20150105_09461, Oropetium_20150105_14232, Oropetium_20150105_16406, Oropetium_20150105_20988, Oropetium_20150105_16134, Oropetium_20150105_03416, Oropetium_20150105_23262, Oropetium_20150105_19410, Oropetium_20150105_28212, Oropetium_20150105_17764, Oropetium_20150105_02091, Oropetium_20150105_06888, Oropetium_20150105_09854, Oropetium_20150105_09866, Oropetium_20150105_03815, Oropetium_20150105_10800, Oropetium_20150105_19994, Oropetium_20150105_06794, Oropetium_20150105_02000, Oropetium_20150105_21338, Oropetium_20150105_01537,
Oropetium_20150105_01080, Oropetium_20150105_10280, Oropetium_20150105_06239, Oropetium_20150105_16567, Oropetium_20150105_25481, Oropetium_20150105_24618, Oropetium_20150105_23314, Oropetium_20150105_26136, Oropetium_20150105_13024, Oropetium_20150105_13636, Oropetium_20150105_10959, Oropetium_20150105_24430, Oropetium_20150105_14153, Oropetium_20150105_10579, Oropetium_20150105_12304, Oropetium_20150105_06145, Oropetium_20150105_23082, Oropetium_20150105_15058, Oropetium_20150105_13321, Oropetium_20150105_08455, Oropetium_20150105_22978, Oropetium_20150105_10760, Oropetium_20150105_13614, Oropetium_20150105_26826, Oropetium_20150105_10037,
Oropetium_20150105_17563, Oropetium_20150105_09208, Oropetium_20150105_13547, Oropetium_20150105_21255, Oropetium_20150105_15099, Oropetium_20150105_28023, Oropetium_20150105_21286, Oropetium_20150105_03120, Oropetium_20150105_20458, Oropetium_20150105_28071, Oropetium_20150105_23256, Oropetium_20150105_13225, Oropetium_20150105_17592, Oropetium_20150105_23487, Oropetium_20150105_00205, Oropetium_20150105_15668, Oropetium_20150105_17214, Oropetium_20150105_25006, Oropetium_20150105_24292, Oropetium_20150105_16880, Oropetium_20150105_01059, Oropetium_20150105_22437, Oropetium_20150105_22181, Oropetium_20150105_22212, Oropetium_20150105_09791,
Oropetium_20150105_25923, Oropetium_20150105_09840, Oropetium_20150105_20525, Oropetium_20150105_08579, Oropetium_20150105_03028, Oropetium_20150105_10575, Oropetium_20150105_09075, Oropetium_20150105_09339, Oropetium_20150105_18454, Oropetium_20150105_14950, Oropetium_20150105_17776, Oropetium_20150105_26041, Oropetium_20150105_17732, Oropetium_20150105_03928, Oropetium_20150105_05759, Oropetium_20150105_23217, Oropetium_20150105_06955, Oropetium_20150105_25930, Oropetium_20150105_24996, Oropetium_20150105_26023, Oropetium_20150105_19924, Oropetium_20150105_28118, Oropetium_20150105_10865, Oropetium_20150105_22882, Oropetium_20150105_00172,
Oropetium_20150105_12371, Oropetium_20150105_14193, Oropetium_20150105_17772, Oropetium_20150105_04741, Oropetium_20150105_15469, Oropetium_20150105_07358, Oropetium_20150105_08817, Oropetium_20150105_05454, Oropetium_20150105_08133, Oropetium_20150105_03031, Oropetium_20150105_04845, Oropetium_20150105_18088, Oropetium_20150105_12303, Oropetium_20150105_17723, Oropetium_20150105_21266, Oropetium_20150105_28311, Oropetium_20150105_25188, Oropetium_20150105_07103, Oropetium_20150105_15412, Oropetium_20150105_09609, Oropetium_20150105_23807, Oropetium_20150105_02460, Oropetium_20150105_17415, Oropetium_20150105_07666, Oropetium_20150105_04683,
Oropetium_20150105_10699, Oropetium_20150105_13843, Oropetium_20150105_03847, Oropetium_20150105_26015, Oropetium_20150105_27726, Oropetium_20150105_16486, Oropetium_20150105_09009, Oropetium_20150105_21878, Oropetium_20150105_06415, Oropetium_20150105_10047, Oropetium_20150105_23265, Oropetium_20150105_14536, Oropetium_20150105_03458, Oropetium_20150105_17755, Oropetium_20150105_19075, Oropetium_20150105_02353, Oropetium_20150105_18321, Oropetium_20150105_10260, Oropetium_20150105_11419, Oropetium_20150105_28160, Oropetium_20150105_03352, Oropetium_20150105_23820, Oropetium_20150105_08595, Oropetium_20150105_07477, Oropetium_20150105_03036,
Oropetium_20150105_04763, Oropetium_20150105_11163, Oropetium_20150105_22301, Oropetium_20150105_23826, Oropetium_20150105_22924, Oropetium_20150105_16893, Oropetium_20150105_27676, Oropetium_20150105_17186, Oropetium_20150105_21529, Oropetium_20150105_14501, Oropetium_20150105_25685, Oropetium_20150105_19802, Oropetium_20150105_21795, Oropetium_20150105_06450, Oropetium_20150105_05510, Oropetium_20150105_23159, Oropetium_20150105_08386, Oropetium_20150105_23387, Oropetium_20150105_23649, Oropetium_20150105_26261, Oropetium_20150105_26551, Oropetium_20150105_15433, Oropetium_20150105_19569, Oropetium_20150105_08417, Oropetium_20150105_14037,
Oropetium_20150105_16657, Oropetium_20150105_15429, Oropetium_20150105_08988, Oropetium_20150105_05687, Oropetium_20150105_00414, Oropetium_20150105_15323, Oropetium_20150105_25660, Oropetium_20150105_23035, Oropetium_20150105_06444, Oropetium_20150105_23026, Oropetium_20150105_08453, Oropetium_20150105_11023, Oropetium_20150105_03371, Oropetium_20150105_10672, Oropetium_20150105_21046, Oropetium_20150105_16661, Oropetium_20150105_27439, Oropetium_20150105_06309, Oropetium_20150105_14374, Oropetium_20150105_07685, Oropetium_20150105_14945, Oropetium_20150105_07680, Oropetium_20150105_12697, Oropetium_20150105_24186, Oropetium_20150105_20196,
Oropetium_20150105_24740, Oropetium_20150105_15690, Oropetium_20150105_03232, Oropetium_20150105_17679, Oropetium_20150105_14009, Oropetium_20150105_20429, Oropetium_20150105_20435, Oropetium_20150105_19139, Oropetium_20150105_03436, Oropetium_20150105_10433, Oropetium_20150105_17963, Oropetium_20150105_28208, Oropetium_20150105_25388, Oropetium_20150105_24229, Oropetium_20150105_27338, Oropetium_20150105_22250, Oropetium_20150105_06376, Oropetium_20150105_18289, Oropetium_20150105_02812, Oropetium_20150105_18237, Oropetium_20150105_11253, Oropetium_20150105_11474, Oropetium_20150105_04892, Oropetium_20150105_25431, Oropetium_20150105_02963,
Oropetium_20150105_08435, Oropetium_20150105_03356, Oropetium_20150105_25694, Oropetium_20150105_26600, Oropetium_20150105_21318, Oropetium_20150105_26973, Oropetium_20150105_02106, Oropetium_20150105_24722, Oropetium_20150105_00611, Oropetium_20150105_20579, Oropetium_20150105_20021, Oropetium_20150105_18437, Oropetium_20150105_01081, Oropetium_20150105_15492, Oropetium_20150105_00613, Oropetium_20150105_17294, Oropetium_20150105_22591, Oropetium_20150105_11971, Oropetium_20150105_18077, Oropetium_20150105_21058, Oropetium_20150105_06655, Oropetium_20150105_26204, Oropetium_20150105_24748, Oropetium_20150105_16426, Oropetium_20150105_14145,
Oropetium_20150105_21828, Oropetium_20150105_15126, Oropetium_20150105_17026, Oropetium_20150105_16371, Oropetium_20150105_17413, Oropetium_20150105_05260, Oropetium_20150105_00316, Oropetium_20150105_24972, Oropetium_20150105_01818, Oropetium_20150105_07794, Oropetium_20150105_06996, Oropetium_20150105_27808, Oropetium_20150105_01726, Oropetium_20150105_17663, Oropetium_20150105_00279, Oropetium_20150105_25268, Oropetium_20150105_03806, Oropetium_20150105_23594, Oropetium_20150105_15681, Oropetium_20150105_11748, Oropetium_20150105_08364, Oropetium_20150105_04690, Oropetium_20150105_20035, Oropetium_20150105_22254, Oropetium_20150105_26081,
Oropetium_20150105_19481, Oropetium_20150105_18519, Oropetium_20150105_27877, Oropetium_20150105_10405, Oropetium_20150105_05248, Oropetium_20150105_21938, Oropetium_20150105_12966, Oropetium_20150105_19720, Oropetium_20150105_03683, Oropetium_20150105_27468, Oropetium_20150105_25135, Oropetium_20150105_27957, Oropetium_20150105_01347, Oropetium_20150105_20211, Oropetium_20150105_05753, Oropetium_20150105_12749, Oropetium_20150105_08929, Oropetium_20150105_18693, Oropetium_20150105_26191, Oropetium_20150105_25042, Oropetium_20150105_01914, Oropetium_20150105_07913, Oropetium_20150105_13375, Oropetium_20150105_22263, Oropetium_20150105_27142,
Oropetium_20150105_01346, Oropetium_20150105_04718, Oropetium_20150105_04588, Oropetium_20150105_20998, Oropetium_20150105_11233, Oropetium_20150105_20013, Oropetium_20150105_17168, Oropetium_20150105_18031, Oropetium_20150105_08075, Oropetium_20150105_25836, Oropetium_20150105_01881, Oropetium_20150105_08500, Oropetium_20150105_15620, Oropetium_20150105_23364, Oropetium_20150105_07379, Oropetium_20150105_10140, Oropetium_20150105_11857, Oropetium_20150105_07634, Oropetium_20150105_16335, Oropetium_20150105_25693, Oropetium_20150105_12549, Oropetium_20150105_00410, Oropetium_20150105_15457, Oropetium_20150105_03364, Oropetium_20150105_10601,
Oropetium_20150105_17365, Oropetium_20150105_17334, Oropetium_20150105_15225, Oropetium_20150105_21282, Oropetium_20150105_19942, Oropetium_20150105_01076, Oropetium_20150105_10386, Oropetium_20150105_17826, Oropetium_20150105_10454, Oropetium_20150105_19172, Oropetium_20150105_13921, Oropetium_20150105_23631, Oropetium_20150105_21769, Oropetium_20150105_21456, Oropetium_20150105_20593, Oropetium_20150105_03349, Oropetium_20150105_24592, Oropetium_20150105_15820, Oropetium_20150105_07466, Oropetium_20150105_20547, Oropetium_20150105_19037, Oropetium_20150105_14068, Oropetium_20150105_11868, Oropetium_20150105_14552, Oropetium_20150105_11839,
Oropetium_20150105_01827, Oropetium_20150105_14367, Oropetium_20150105_27560, Oropetium_20150105_10306, Oropetium_20150105_10251, Oropetium_20150105_07493, Oropetium_20150105_17138, Oropetium_20150105_22944, Oropetium_20150105_20601, Oropetium_20150105_11277, Oropetium_20150105_11082, Oropetium_20150105_20645, Oropetium_20150105_09205, Oropetium_20150105_28141, Oropetium_20150105_28022, Oropetium_20150105_18344, Oropetium_20150105_22185, Oropetium_20150105_10538, Oropetium_20150105_23803, Oropetium_20150105_17756, Oropetium_20150105_16587, Oropetium_20150105_20327, Oropetium_20150105_13968, Oropetium_20150105_20716, Oropetium_20150105_22168,
Oropetium_20150105_06484, Oropetium_20150105_26635, Oropetium_20150105_15214, Oropetium_20150105_03052, Oropetium_20150105_11032, Oropetium_20150105_26192, Oropetium_20150105_05779, Oropetium_20150105_23987, Oropetium_20150105_14567, Oropetium_20150105_00479, Oropetium_20150105_11452, Oropetium_20150105_10431, Oropetium_20150105_20967, Oropetium_20150105_06552, Oropetium_20150105_11439, Oropetium_20150105_25041, Oropetium_20150105_06387, Oropetium_20150105_26350, Oropetium_20150105_01215, Oropetium_20150105_20335, Oropetium_20150105_25085, Oropetium_20150105_23580, Oropetium_20150105_02581, Oropetium_20150105_12208, Oropetium_20150105_27086,
Oropetium_20150105_10134, Oropetium_20150105_14169, Oropetium_20150105_04233, Oropetium_20150105_25724, Oropetium_20150105_19109, Oropetium_20150105_27286, Oropetium_20150105_02355, Oropetium_20150105_15564, Oropetium_20150105_26428, Oropetium_20150105_21591, Oropetium_20150105_15594, Oropetium_20150105_01922, Oropetium_20150105_09958, Oropetium_20150105_18695, Oropetium_20150105_11943, Oropetium_20150105_26197, Oropetium_20150105_25466, Oropetium_20150105_12946, Oropetium_20150105_23168, Oropetium_20150105_08630, Oropetium_20150105_08183, Oropetium_20150105_06464, Oropetium_20150105_14653, Oropetium_20150105_01557, Oropetium_20150105_20480,
Oropetium_20150105_20635, Oropetium_20150105_00232, Oropetium_20150105_25208, Oropetium_20150105_27884, Oropetium_20150105_16385, Oropetium_20150105_11771, Oropetium_20150105_24098, Oropetium_20150105_14683, Oropetium_20150105_10286, Oropetium_20150105_14982, Oropetium_20150105_25679, Oropetium_20150105_05953, Oropetium_20150105_04814, Oropetium_20150105_03147, Oropetium_20150105_04308, Oropetium_20150105_03617, Oropetium_20150105_04939, Oropetium_20150105_04762, Oropetium_20150105_08322, Oropetium_20150105_14166, Oropetium_20150105_28240, Oropetium_20150105_19111, Oropetium_20150105_18236, Oropetium_20150105_17586, Oropetium_20150105_25730,
Oropetium_20150105_15218, Oropetium_20150105_15259, Oropetium_20150105_12877, Oropetium_20150105_05922, Oropetium_20150105_16583, Oropetium_20150105_09859, Oropetium_20150105_18704, Oropetium_20150105_00864, Oropetium_20150105_11136, Oropetium_20150105_22558, Oropetium_20150105_25816, Oropetium_20150105_21029, Oropetium_20150105_14129, Oropetium_20150105_25688, Oropetium_20150105_17850, Oropetium_20150105_07964, Oropetium_20150105_22567, Oropetium_20150105_23705, Oropetium_20150105_11094, Oropetium_20150105_04759, Oropetium_20150105_01419, Oropetium_20150105_23982, Oropetium_20150105_10549, Oropetium_20150105_11763, Oropetium_20150105_10259,
Oropetium_20150105_16877, Oropetium_20150105_13009, Oropetium_20150105_11804, Oropetium_20150105_16399, Oropetium_20150105_03990, Oropetium_20150105_20504, Oropetium_20150105_21541, Oropetium_20150105_07665, Oropetium_20150105_23838, Oropetium_20150105_03866, Oropetium_20150105_07611, Oropetium_20150105_09870, Oropetium_20150105_27422, Oropetium_20150105_21116, Oropetium_20150105_13772, Oropetium_20150105_04115, Oropetium_20150105_20089, Oropetium_20150105_11040, Oropetium_20150105_20524, Oropetium_20150105_20630, Oropetium_20150105_02505, Oropetium_20150105_25283, Oropetium_20150105_12898, Oropetium_20150105_10589, Oropetium_20150105_17980,
Oropetium_20150105_06654, Oropetium_20150105_27548, Oropetium_20150105_14426, Oropetium_20150105_05586, Oropetium_20150105_23618, Oropetium_20150105_09869, Oropetium_20150105_07851, Oropetium_20150105_20689, Oropetium_20150105_04508, Oropetium_20150105_04521, Oropetium_20150105_27956, Oropetium_20150105_04930, Oropetium_20150105_12956, Oropetium_20150105_20419, Oropetium_20150105_03983, Oropetium_20150105_15430, Oropetium_20150105_08607, Oropetium_20150105_14972, Oropetium_20150105_06718, Oropetium_20150105_25992, Oropetium_20150105_14642, Oropetium_20150105_05758, Oropetium_20150105_26634, Oropetium_20150105_08509, Oropetium_20150105_25609,
Oropetium_20150105_20611, Oropetium_20150105_00819, Oropetium_20150105_25874, Oropetium_20150105_19467, Oropetium_20150105_07112, Oropetium_20150105_23208, Oropetium_20150105_22199, Oropetium_20150105_22191, Oropetium_20150105_18621, Oropetium_20150105_28417, Oropetium_20150105_18671, Oropetium_20150105_18977, Oropetium_20150105_07996, Oropetium_20150105_04921, Oropetium_20150105_15104, Oropetium_20150105_12052, Oropetium_20150105_24767, Oropetium_20150105_22002, Oropetium_20150105_15802, Oropetium_20150105_10895, Oropetium_20150105_09270, Oropetium_20150105_17217, Oropetium_20150105_19285, Oropetium_20150105_03967, Oropetium_20150105_14559,
Oropetium_20150105_09451, Oropetium_20150105_20432, Oropetium_20150105_16053, Oropetium_20150105_15861, Oropetium_20150105_07424, Oropetium_20150105_16907, Oropetium_20150105_19759, Oropetium_20150105_12998, Oropetium_20150105_13033, Oropetium_20150105_22125, Oropetium_20150105_03756, Oropetium_20150105_06641, Oropetium_20150105_22921, Oropetium_20150105_10777, Oropetium_20150105_18741, Oropetium_20150105_26995, Oropetium_20150105_06870, Oropetium_20150105_03585, Oropetium_20150105_09150, Oropetium_20150105_17257, Oropetium_20150105_09656, Oropetium_20150105_21727, Oropetium_20150105_06350, Oropetium_20150105_09352, Oropetium_20150105_19559,
Oropetium_20150105_07411, Oropetium_20150105_08202, Oropetium_20150105_22052, Oropetium_20150105_09820, Oropetium_20150105_08049, Oropetium_20150105_26414, Oropetium_20150105_03442, Oropetium_20150105_08510, Oropetium_20150105_01989, Oropetium_20150105_16599, Oropetium_20150105_10407, Oropetium_20150105_25232, Oropetium_20150105_09122, Oropetium_20150105_24694, Oropetium_20150105_20926, Oropetium_20150105_16148, Oropetium_20150105_26815, Oropetium_20150105_20291, Oropetium_20150105_14498, Oropetium_20150105_17003, Oropetium_20150105_24680, Oropetium_20150105_09315, Oropetium_20150105_26492, Oropetium_20150105_17301, Oropetium_20150105_21793,
Oropetium_20150105_18222, Oropetium_20150105_14938, Oropetium_20150105_12493, Oropetium_20150105_07360, Oropetium_20150105_24553, Oropetium_20150105_11171, Oropetium_20150105_24112, Oropetium_20150105_08771, Oropetium_20150105_10016, Oropetium_20150105_22041, Oropetium_20150105_02926, Oropetium_20150105_12123, Oropetium_20150105_21991, Oropetium_20150105_00732, Oropetium_20150105_19209, Oropetium_20150105_16952, Oropetium_20150105_24575, Oropetium_20150105_26496, Oropetium_20150105_09340, Oropetium_20150105_22611, Oropetium_20150105_05901, Oropetium_20150105_16670, Oropetium_20150105_21164, Oropetium_20150105_27464, Oropetium_20150105_26351,
Oropetium_20150105_08265, Oropetium_20150105_20717, Oropetium_20150105_10357, Oropetium_20150105_23230, Oropetium_20150105_05961, Oropetium_20150105_26820, Oropetium_20150105_15495, Oropetium_20150105_24212, Oropetium_20150105_17981, Oropetium_20150105_02090, Oropetium_20150105_25906, Oropetium_20150105_06497

Regulon: Oropetium_20150105_24817 targets
